ZNF324: predicted functional interactions
Reactome functional interaction network. Organism: Homo sapiens.

ZNF324 has a predicted functional interaction (classifier score) with L3MBTL1 (0.91), SCRT1 (0.89), VEZF1 (0.89), ZBTB48 (0.88), ZFP90 (0.89), ZIM3 (0.89), ZNF100 (0.89), ZNF101 (0.89), ZNF124 (0.89), ZNF132 (0.89), ZNF14 (0.89), ZNF140 (0.89), ZNF142 (0.91), ZNF155 (0.89), ZNF160 (0.90), ZNF169 (0.97), ZNF17 (0.88), ZNF189 (0.89), ZNF19 (0.89), ZNF208 (0.89), ZNF214 (0.89), ZNF221 (0.89), ZNF225 (0.89), ZNF235 (0.89), ZNF28 (0.89), ZNF30 (0.89), ZNF324B (0.96), ZNF329 (0.90), ZNF341 (0.89), ZNF383 (0.89), ZNF425 (0.89), ZNF429 (0.89), ZNF433 (0.91), ZNF44 (0.89), ZNF441 (0.89), ZNF442 (0.89), ZNF443 (0.89), ZNF446 (0.88), ZNF460 (0.96), ZNF467 (0.96), ZNF480 (0.89), ZNF483 (0.93), ZNF485 (0.89), ZNF486 (0.89), ZNF491 (0.89), ZNF497 (0.90), ZNF517 (0.91), ZNF534 (0.89), ZNF543 (0.96), ZNF549 (0.90), ZNF554 (0.89), ZNF557 (0.89), ZNF563 (0.89), ZNF566 (0.89), ZNF57 (0.89), ZNF583 (0.89), ZNF584 (0.92), ZNF613 (0.89), ZNF615 (0.89), ZNF625 (0.89), ZNF627 (0.89), ZNF653 (0.89), ZNF670 (0.89), ZNF679 (0.89), ZNF681 (0.89), ZNF683 (0.89), ZNF687 (0.90), ZNF696 (0.89), ZNF700 (0.89), ZNF701 (0.89), ZNF707 (0.96), ZNF708 (0.89), ZNF709 (0.89), ZNF713 (0.89), ZNF726 (0.89), ZNF764 (0.96), ZNF774 (0.89), ZNF778 (0.89), ZNF785 (0.96), ZNF789 (0.91), ZNF791 (0.89), ZNF799 (0.89), ZNF800 (0.89), ZNF808 (0.89), ZNF81 (0.89), ZNF823 (0.89), ZNF84 (0.93), ZNF844 (0.89), ZNF878 (0.89), ZSCAN2 (0.89), ZSCAN31 (0.94), ZSCAN4 (0.89).